Lysine biosynthesis in Reichenbachiella agariperforans DSM 26134
Subsystem of EMBL GEMs Reichenbachiella agariperforans DSM 26134, a genome-scale metabolic model of Reichenbachiella agariperforans DSM 26134. It holds 4 reactions and 3 genes.
The model file names no subsystems; reactions are grouped by the subsystem or pathway that their identifiers have in BiGG, VMH, KEGG or MetaCyc, so a group may be only a fragment of its pathway.

1. Dihydrodipicolinate reductase (NADH) reversible (DHDPRx_r), EC 1.3.1.26
   2,3-Dihydrodipicolinate + H+ + NADH <=> NAD+ + 2,3,4,5-Tetrahydrodipicolinate  (cytosol)
   Genes: WP_073118387.1

2. L-2,3,4,5-tetrahydrodipicolinate N2-acetyltransferase (THPAT), EC 2.3.1.89
   Acetyl-CoA + H2O + 2,3,4,5-Tetrahydrodipicolinate => CoA + N-Acetyl-L-2-amino-6-oxopimelate  (cytosol)
   Genes: WP_073121029.1

3. E N-acetyl-L,L-diaminopimelate aminotransferase (ADAPAT), EC 2.6.1.-
   L-Glutamate + N-Acetyl-L-2-amino-6-oxopimelate <=> 2-Oxoglutarate + N6-Acetyl-LL-2,6-diaminoheptanedioate  (cytosol)
   Genes: WP_073125551.1

4. N-acetyl-L,L-diaminopimelate deacetylase (DAPDA), EC 3.5.1.47
   H2O + N6-Acetyl-LL-2,6-diaminoheptanedioate <=> LL-2,6-Diaminoheptanedioate + Acetate  (cytosol)

Genes: WP_073125551.1, WP_073118387.1, WP_073121029.1